Pathway: Methane metabolism - Flavobacterium bizetiae
KEGG pathway fbi00680
Organism: Flavobacterium bizetiae (Prokaryotes > Bacteria > Bacteroidota > Flavobacterium)
Derived from the reference map by orthology, which does not show that the pathway is active here.
Class: Metabolism > Energy metabolism

Methane is metabolized principally by methanotrophs and methanogens in the global carbon cycle. Methanotrophs consume methane as the only source of carbon, while methanogens produce methane as a metabolic byproduct. Methylotrophs, which are microorganisms that can obtain energy for growth by oxidizing one-carbon compounds, such as methanol and methane, are situated between methanotrophs and methanogens. Methanogens can obtain energy for growth by converting a limited number of substrates to methane under anaerobic conditions. Three types of methanogenic pathways are known: CO2 to methane, methanol to methane, and acetate to methane. Methanogens use 2-mercaptoethanesulfonate (CoM; coenzyme M) as the terminal methyl carrier in methanogenesis and have four enzymes for CoM biosynthesis. Coenzyme B-Coenzyme M heterodisulfide reductase (Hdr), requiring for the final reaction steps of methanogenic pathway, is divided into two types: cytoplasmic HdrABC in most methanogens and membrane-bound HdrED in Methanosarcina species. In methanotrophs and methyltrophs methane is oxidized to form formaldehyde, which is at the diverging point for further oxidation to CO2 for energy source and assimilation for biosynthesis. There are three pathways that convert formaldehyde to C2 or C3 compounds: serine pathway, ribulose monophosphate pathway, and xylulose monophosphate pathway. The first two pathways are found in prokaryotes and the third is found in yeast. As a special case of methylotrophs, various amines can be used as carbon sources in trimethylamine metabolism.

[Serine biosynthesis, glycerate-3P => serine (module M00020, complete in this genome)]
Step 1: 3-Phospho-D-glycerate => 3-Phosphonooxypyruvate. 3-Phospho-D-glycerate + NAD+ <=> 3-Phosphonooxypyruvate + NADH + H+ (R01513, EC 1.1.1.95). Catalysed by D-3-phosphoglycerate dehydrogenase / 2-oxoglutarate reductase: L0669_04340, L0669_12630.
Step 2: 3-Phosphonooxypyruvate => O-Phospho-L-serine. O-Phospho-L-serine + 2-Oxoglutarate <=> 3-Phosphonooxypyruvate + L-Glutamate (R04173, EC 2.6.1.52). Catalysed by phosphoserine aminotransferase: serC (L0669_12635).
Step 3: O-Phospho-L-serine => L-Serine. O-Phospho-L-serine + H2O <=> L-Serine + Orthophosphate (R00582, EC 3.1.3.3). Catalysed by phosphoserine phosphatase: serB (L0669_08865).

[Formaldehyde assimilation, xylulose monophosphate pathway (module M00344, partly present)]
Step 1: Formaldehyde => Glycerone. Reaction R01440. No gene is listed for this step.
Step 2: Glycerone => Glycerone phosphate. Reaction R01011. No gene is listed for this step.
Step 3: Glycerone phosphate <=> D-Fructose 1,6-bisphosphate. D-Fructose 1,6-bisphosphate <=> Glycerone phosphate + D-Glyceraldehyde 3-phosphate (R01068, EC 4.1.2.13). Catalysed by fructose-bisphosphate aldolase, class I: L0669_04875; fructose-bisphosphate aldolase, class II: fbaA (L0669_07540).
Step 4: D-Fructose 1,6-bisphosphate => D-Fructose 6-phosphate. D-Fructose 1,6-bisphosphate + H2O <=> D-Fructose 6-phosphate + Orthophosphate (R00762, EC 3.1.3.11). Catalysed by fructose-1,6-bisphosphatase I: fbp (L0669_02785).

[Further reactions]
- Glycine => L-Serine. 5,10-Methylenetetrahydrofolate + Glycine + H2O <=> Tetrahydrofolate + L-Serine (R00945, EC 2.1.2.1). Catalysed by glycine hydroxymethyltransferase: L0669_14300.
- 2-Phospho-D-glycerate <=> Phosphoenolpyruvate. 2-Phospho-D-glycerate <=> Phosphoenolpyruvate + H2O (R00658, EC 4.2.1.11). Catalysed by enolase 1/2/3: eno (L0669_01850).
- Phosphoenolpyruvate => Oxaloacetate. Orthophosphate + Oxaloacetate <=> H2O + Phosphoenolpyruvate + CO2 (R00345, EC 4.1.1.31). Catalysed by phosphoenolpyruvate carboxylase: L0669_16900.
- Oxaloacetate => (S)-Malate. (S)-Malate + NAD+ <=> Oxaloacetate + NADH + H+ (R00342, EC 1.1.1.37). Catalysed by malate dehydrogenase: mdh (L0669_11590).
- Acetate <=> Acetyl phosphate. ATP + Acetate <=> ADP + Acetyl phosphate (R00315, EC 2.7.2.1). Catalysed by acetate kinase: L0669_13730.
- Acetyl phosphate <=> Acetyl-CoA. Acetyl-CoA + Orthophosphate <=> CoA + Acetyl phosphate (R00230, EC 2.3.1.8). Catalysed by phosphate acetyltransferase: pta (L0669_13725).
- Acetate <=> Acetyl-CoA. ATP + Acetate + CoA <=> AMP + Diphosphate + Acetyl-CoA (R00235, EC 6.2.1.1). Catalysed by acetyl-CoA synthetase: acs (L0669_16550).
- (2R)-3-Sulfolactate => 3-Sulfopyruvate. (2R)-3-Sulfolactate + NAD+ <=> 3-Sulfopyruvate + NADH + H+ (R07136, EC 1.1.1.37). Catalysed by malate dehydrogenase: mdh.
- D-Fructose 6-phosphate => D-Fructose 1,6-bisphosphate. ATP + D-Fructose 6-phosphate <=> ADP + D-Fructose 1,6-bisphosphate (R00756, EC 2.7.1.11). Catalysed by 6-phosphofructokinase 1: pfkA (L0669_20490).
- L-Serine => 5,10-Methylenetetrahydromethanopterin. L-Serine + 5,6,7,8-Tetrahydromethanopterin <=> 5,10-Methylenetetrahydromethanopterin + Glycine + H2O (R09099, EC 2.1.2.1). Catalysed by glycine hydroxymethyltransferase: L0669_14300.
- 2-Phospho-D-glycerate <=> 3-Phospho-D-glycerate (R01518, EC 5.4.2.12). Catalysed by 2,3-bisphosphoglycerate-independent phosphoglycerate mutase: gpmI (L0669_09155).

[Compounds on the reference map, across all species]
CO2; Pyruvate; Acetyl-CoA; Acetate; Oxaloacetate; Glycine; Glyoxylate; Formate; L-Serine; Formaldehyde; Phosphoenolpyruvate; L-Tyrosine; D-Fructose 6-phosphate; Tetrahydrofolate; Glycerone phosphate; D-Glyceraldehyde 3-phosphate; Methanol; 5,10-Methylenetetrahydrofolate; (S)-Malate; Hydroxypyruvate; Glycerone; 3-Phospho-D-glycerate; D-Ribulose 5-phosphate; Methylamine; Acetyl phosphate; D-Xylulose 5-phosphate; CO; D-Glycerate; 2-Oxoadipate; D-Fructose 1,6-bisphosphate; Tyramine; Dimethylamine; Trimethylamine; Sulfoacetaldehyde; 2-Phospho-D-glycerate; Methanofuran; Coenzyme F420; Formylmethanofuran; O-Phospho-L-serine; S-Formylglutathione; N-Methyl-L-glutamate; Reduced coenzyme F420; Trimethylamine N-oxide; 5,6,7,8-Tetrahydromethanopterin; 5-Formyl-5,6,7,8-tetrahydromethanopterin; Methane; 3-Phosphonooxypyruvate; Coenzyme M; 2-(Methylthio)ethanesulfonate; 5,10-Methenyltetrahydromethanopterin; L-Malyl-CoA; 5,10-Methylenetetrahydromethanopterin; 5-Methyl-5,6,7,8-tetrahydromethanopterin; Coenzyme B; 5-Amino-6-(1-D-ribitylamino)uracil; Coenzyme M 7-mercaptoheptanoylthreonine-phosphate heterodisulfide; 3-Sulfopyruvate; D-arabino-Hex-3-ulose 6-phosphate; (2R)-O-Phospho-3-sulfolactate; (2R)-3-Sulfolactate; S-(Hydroxymethyl)glutathione; (R)-(Homo)2-citrate; 2-Oxopimelate; 2-Oxosuberate; 7-Oxoheptanoic acid; 7-Mercaptoheptanoic acid; 7-Mercaptoheptanoylthreonine; (-)-threo-Iso(homo)2-citrate; (R)-(Homo)3-citrate; (-)-threo-Iso(homo)3-citrate; 5-Methyl-H4SPT; Tetrahydrosarcinapterin; Coenzyme F420-3; Coenzyme F420-1; Coenzyme F420-0; 7,8-Didemethyl-8-hydroxy-5-deazariboflavin; (2S)-Lactyl-2-diphospho-5'-guanosine; (2S)-2-Phospholactate; cis-(Homo)2-aconitate; cis-(Homo)3-aconitate; gamma-Glutamyltyramine; (5-Formylfuran-3-yl)methyl phosphate; [5-(Aminomethyl)furan-3-yl]methyl phosphate; [5-(Aminomethyl)furan-3-yl]methyl diphosphate; (4-{4-[2-(gamma-L-Glutamylamino)ethyl]phenoxymethyl}furan-2-yl)methanamine; 5-Amino-5-(4-hydroxybenzyl)-6-(D-ribitylimino)-5,6-dihydrouracil; Dehydro coenzyme F420-0; Enolpyruvoyl-2-diphospho-5'-guanosine

[Modules complete in this genome]
- Serine biosynthesis, glycerate-3P => serine (M00020)

[Related pathways]
- Glycolysis / Gluconeogenesis; Pentose phosphate pathway; Glycine, serine and threonine metabolism; Lysine biosynthesis; Glyoxylate and dicarboxylate metabolism; Riboflavin metabolism; Folate biosynthesis; Nitrogen metabolism; Sulfur metabolism
